Fatty acid biosynthesis in Candidatus Criblamydia sequanensis CRIB-18

Class: Lipid metabolism. Proteins placed by automatic annotation (unreviewed entries).

Member: beta-ketoacyl-[acyl-carrier-protein] synthase III (EC 2.3.1.180). Genes: fabH (CSEC_1076, A0A090CYU2)
  malonyl-[ACP] + acetyl-CoA + H(+) = 3-oxobutanoyl-[ACP] + CO2 + CoA [RHEA:12080]
Member: 3-oxoacyl-[acyl-carrier-protein] reductase (EC 1.1.1.100). Genes: fabg5 (CSEC_1074, A0A090D1L5)
  a (3R)-hydroxyacyl-[ACP] + NADP(+) = a 3-oxoacyl-[ACP] + NADPH + H(+) [RHEA:17397]
Member: beta-ketoacyl-[acyl-carrier-protein] synthase I (EC 2.3.1.41); beta-ketoacyl-[acyl-carrier-protein] synthase II (EC 2.3.1.179). Genes: fabF (CSEC_0747, A0A090D1J5)
  a fatty acyl-[ACP] + malonyl-[ACP] + H(+) = a 3-oxoacyl-[ACP] + holo-[ACP] + CO2 [RHEA:22836]
  (9Z)-hexadecenoyl-[ACP] + malonyl-[ACP] + H(+) = 3-oxo-(11Z)-octadecenoyl-[ACP] + holo-[ACP] + CO2 [RHEA:55040]
Other members. Genes: acpP (CSEC_1073, A0A090DYX3), accB (CSEC_1223, A0A090DZE9)
